A KEGG organism pathway
Organism: Mucilaginibacter ginsenosidivorans (Prokaryotes > Bacteria > Bacteroidota > Mucilaginibacter)
Projected from a reference pathway through KEGG orthologs, so not all of it need apply to this organism.

## Genes
- rplK (FRZ54_21890): large subunit ribosomal protein L11 [K02867]
- rplM (FRZ54_01050): 50S ribosomal protein L13 [K02871]
- rplN (FRZ54_23210): large subunit ribosomal protein L14 [K02874]
- rplP (FRZ54_23225): large subunit ribosomal protein L16 [K02878]
- FRZ54_23120: 50S ribosomal protein L17 [K02879]
- rplT (FRZ54_17275): large subunit ribosomal protein L20 [K02887]
- rplU (FRZ54_18365): large subunit ribosomal protein L21 [K02888]
- rpmB (FRZ54_09955): large subunit ribosomal protein L28 [K02902]
- rpmD (FRZ54_23170): large subunit ribosomal protein L30 [K02907]
- rpmF (FRZ54_01715): large subunit ribosomal protein L32 [K02911]
- rpmG (FRZ54_09960): large subunit ribosomal protein L33 [K02913]
- rpmI (FRZ54_17270): large subunit ribosomal protein L35 [K02916]
- rplD (FRZ54_23255): large subunit ribosomal protein L4 [K02926]
- rplE (FRZ54_23200): large subunit ribosomal protein L5 [K02931]
- rpsK (FRZ54_23135): small subunit ribosomal protein S11 [K02948]
- rpsM (FRZ54_23140): small subunit ribosomal protein S13 [K02952]
- rpsN (FRZ54_23195): small subunit ribosomal protein S14 [K02954]
- rpsO (FRZ54_17630): small subunit ribosomal protein S15 [K02956]
- FRZ54_03130: 30S ribosomal protein S16 [K02959]
- rpsQ (FRZ54_23215): small subunit ribosomal protein S17 [K02961]
- rpsR (FRZ54_22385): small subunit ribosomal protein S18 [K02963]
- rpsS (FRZ54_23240): small subunit ribosomal protein S19 [K02965]
- rpsB (FRZ54_01040): small subunit ribosomal protein S2 [K02967]
- rpsC (FRZ54_23230): small subunit ribosomal protein S3 [K02982]
- rpsD (FRZ54_23130): small subunit ribosomal protein S4 [K02986]
- rpsG (FRZ54_23335): small subunit ribosomal protein S7 [K02992]
- rpsH (FRZ54_23190): small subunit ribosomal protein S8 [K02994]
- rpsI (FRZ54_01045): small subunit ribosomal protein S9 [K02996]
- FRZ54_19615: 30S ribosomal protein THX [K19033]

Name of this pathway: Ribosome - Mucilaginibacter ginsenosidivorans
KEGG pathway mgin03010
Class: Genetic Information Processing > Translation
